Amino sugar and nucleotide sugar metabolism - Lachnoclostridium sp. YL32
KEGG pathway lacy00520
Organism: Lachnoclostridium sp. YL32 (Prokaryotes > Bacteria > Clostridia > Lachnoclostridium)
The steps and any description are KEGG's general ones. This genome's genes are matched to them by orthology.
Class: Metabolism > Carbohydrate metabolism

UDP-MurNAc biosynthesis, Fru-6P => UDP-MurNAc (module M00995, complete in this genome):
Step 1: D-Fructose 6-phosphate => D-Glucosamine 6-phosphate. L-Glutamine + D-Fructose 6-phosphate <=> L-Glutamate + D-Glucosamine 6-phosphate (R00768, EC 2.6.1.16). Catalysed by glutamine---fructose-6-phosphate transaminase (isomerizing): A4V08_00660.
Step 2: D-Glucosamine 6-phosphate <=> alpha-D-Glucosamine 1-phosphate. alpha-D-Glucosamine 1-phosphate <=> D-Glucosamine 6-phosphate (R02060, EC 5.4.2.10). Catalysed by phosphoglucosamine mutase: A4V08_13165.
Step 3: alpha-D-Glucosamine 1-phosphate => N-Acetyl-alpha-D-glucosamine 1-phosphate. Acetyl-CoA + alpha-D-Glucosamine 1-phosphate <=> CoA + N-Acetyl-alpha-D-glucosamine 1-phosphate (R05332, EC 2.3.1.157). Catalysed by bifunctional UDP-N-acetylglucosamine pyrophosphorylase / glucosamine-1-phosphate N-acetyltransferase: A4V08_01675.
Step 4: N-Acetyl-alpha-D-glucosamine 1-phosphate => UDP-N-acetyl-alpha-D-glucosamine. UTP + N-Acetyl-alpha-D-glucosamine 1-phosphate <=> Diphosphate + UDP-N-acetyl-alpha-D-glucosamine (R00416, EC 2.7.7.23). Catalysed by bifunctional UDP-N-acetylglucosamine pyrophosphorylase / glucosamine-1-phosphate N-acetyltransferase: A4V08_01675.
Step 5: UDP-N-acetyl-alpha-D-glucosamine => UDP-N-acetyl-3-(1-carboxyvinyl)-D-glucosamine. Phosphoenolpyruvate + UDP-N-acetyl-alpha-D-glucosamine <=> UDP-N-acetyl-3-(1-carboxyvinyl)-D-glucosamine + Orthophosphate (R00660, EC 2.5.1.7). Catalysed by UDP-N-acetylglucosamine 1-carboxyvinyltransferase: A4V08_17680, A4V08_32750.
Step 6: UDP-N-acetyl-3-(1-carboxyvinyl)-D-glucosamine => UDP-N-acetylmuramate. UDP-N-acetylmuramate + NAD+ <=> UDP-N-acetyl-3-(1-carboxyvinyl)-D-glucosamine + NADH + H+ (R03191, EC 1.3.1.98). Catalysed by UDP-N-acetylmuramate dehydrogenase: A4V08_04135. Alternatively: UDP-N-acetylmuramate + NADP+ <=> UDP-N-acetyl-3-(1-carboxyvinyl)-D-glucosamine + NADPH + H+ (R03192, EC 1.3.1.98). Catalysed by UDP-N-acetylmuramate dehydrogenase: A4V08_04135.

UDP-Gal biosynthesis, Gal => UDP-Gal (module M00554, complete in this genome):
Step 1: alpha-D-Galactose => alpha-D-Galactose 1-phosphate. ATP + alpha-D-Galactose <=> ADP + alpha-D-Galactose 1-phosphate (R01092, EC 2.7.1.6). Catalysed by galactokinase: A4V08_05265.
Step 2: alpha-D-Galactose 1-phosphate <=> UDP-alpha-D-galactose. UDP-glucose + alpha-D-Galactose 1-phosphate <=> D-Glucose 1-phosphate + UDP-alpha-D-galactose (R00955, EC 2.7.7.12). Catalysed by UDPglucose--hexose-1-phosphate uridylyltransferase: A4V08_07165.

UDP-Galf biosynthesis, UDP-Glc => UDP-Galf (module M01004, complete in this genome):
Step 1: UDP-glucose <=> UDP-alpha-D-galactose (R00291, EC 5.1.3.2). Catalysed by UDP-glucose 4-epimerase: A4V08_02370.
Step 2: UDP-alpha-D-galactose <=> UDP-alpha-D-galactofuranose (R00505, EC 5.4.99.9). Catalysed by UDP-galactopyranose mutase: A4V08_13125, A4V08_23345.

UDP-Glc biosynthesis, Glc => UDP-Glc (module M00549, partly present):
Step 1: alpha-D-Glucose => alpha-D-Glucose 6-phosphate. ATP + alpha-D-Glucose <=> ADP + alpha-D-Glucose 6-phosphate (R01786, EC 2.7.1.2). Catalysed by glucokinase: A4V08_02470, A4V08_19865, A4V08_34755.
Step 2: alpha-D-Glucose 6-phosphate <=> D-Glucose 1-phosphate. D-Glucose 1-phosphate <=> alpha-D-Glucose 6-phosphate (R00959, EC 5.4.2.2). Catalysed by phosphoglucomutase: A4V08_21280, A4V08_21515.
Step 3: D-Glucose 1-phosphate <=> UDP-glucose. Reaction R00289. No gene is listed for this step.

GDP-Man biosynthesis, Fru-6P => GDP-Man (module M01000, partly present):
Step 1: D-Fructose 6-phosphate <=> D-Mannose 6-phosphate. D-Mannose 6-phosphate <=> D-Fructose 6-phosphate (R00772, EC 5.3.1.8). Catalysed by mannose-6-phosphate isomerase: A4V08_08135, A4V08_26890.
Step 2: D-Mannose 6-phosphate <=> D-Mannose 1-phosphate. Reaction R01818. No gene is listed for this step.
Step 3: D-Mannose 1-phosphate <=> GDP-mannose. GTP + D-Mannose 1-phosphate <=> Diphosphate + GDP-mannose (R00885, EC 2.7.7.13). Catalysed by mannose-1-phosphate guanylyltransferase: A4V08_21480.

Further reactions:
  UDP-glucose => UDP-glucuronate. UDP-glucose + H2O + 2 NAD+ <=> UDP-glucuronate + 2 NADH + 2 H+ (R00286, EC 1.1.1.22). Catalysed by UDPglucose 6-dehydrogenase: A4V08_31900.
  D-Glucosamine 6-phosphate => D-Fructose 6-phosphate. D-Glucosamine 6-phosphate + H2O <=> D-Fructose 6-phosphate + Ammonia (R00765, EC 3.5.99.6). Catalysed by glucosamine-6-phosphate deaminase: A4V08_15350, A4V08_15935, A4V08_21580.
  N-Acetyl-D-mannosamine 6-phosphate <=> N-Acetyl-D-glucosamine 6-phosphate. N-Acetyl-D-glucosamine 6-phosphate <=> N-Acetyl-D-mannosamine 6-phosphate (R02087, EC 5.1.3.9). Catalysed by N-acylglucosamine-6-phosphate 2-epimerase: A4V08_12030, A4V08_13195.
  N-Acetyl-D-glucosamine 6-phosphate => D-Glucosamine 6-phosphate. N-Acetyl-D-glucosamine 6-phosphate + H2O <=> D-Glucosamine 6-phosphate + Acetate (R02059, EC 3.5.1.25). Catalysed by N-acetylglucosamine-6-phosphate deacetylase: A4V08_06875, A4V08_21610.
  N-Acetyl-D-glucosamine => N-Acetyl-D-glucosamine 6-phosphate. Protein N(pi)-phospho-L-histidine + N-Acetyl-D-glucosamine <=> Protein histidine + N-Acetyl-D-glucosamine 6-phosphate (R05199, EC 2.7.1.193). Catalysed by sugar PTS system EIIA component: A4V08_04565; N-acetylglucosamine PTS system EIICBA or EIICB component: A4V08_02755.
  N-Acetylmuramic acid 6-phosphate <=> N-Acetyl-D-glucosamine 6-phosphate. (R)-Lactate + N-Acetyl-D-glucosamine 6-phosphate <=> N-Acetylmuramic acid 6-phosphate + H2O (R08555, EC 4.2.1.126). Catalysed by N-acetylmuramic acid 6-phosphate etherase: A4V08_27300.
  N-Acetylmuramate => N-Acetylmuramic acid 6-phosphate. N-Acetylmuramate + Protein N(pi)-phospho-L-histidine <=> N-Acetylmuramic acid 6-phosphate + Protein histidine (R08559, EC 2.7.1.192). Catalysed by sugar PTS system EIIA component: A4V08_04565.
  alpha-D-Glucose 6-phosphate <=> beta-D-Fructose 6-phosphate (R02740, EC 5.3.1.9). Catalysed by glucose-6-phosphate isomerase: A4V08_14990.
  alpha-D-Glucose 6-phosphate <=> D-Fructose 6-phosphate (R13199, EC 5.3.1.9). Catalysed by glucose-6-phosphate isomerase: A4V08_14990.
  D-Glucose 1-phosphate <=> ADP-glucose. ATP + D-Glucose 1-phosphate <=> Diphosphate + ADP-glucose (R00948, EC 2.7.7.27). Catalysed by glucose-1-phosphate adenylyltransferase: A4V08_05800, A4V08_05805, A4V08_14905, A4V08_14910.
  D-Glucose 1-phosphate <=> CDP-glucose. CTP + D-Glucose 1-phosphate <=> Diphosphate + CDP-glucose (R00956, EC 2.7.7.33). Catalysed by glucose-1-phosphate cytidylyltransferase: A4V08_12875.
  D-Glucose 1-phosphate => dTDP-glucose. dTTP + D-Glucose 1-phosphate <=> Diphosphate + dTDP-glucose (R02328, EC 2.7.7.24). Catalysed by glucose-1-phosphate thymidylyltransferase: A4V08_13180.
  1,4-beta-D-Xylan => D-Xylose. D-Xylose + 1,4-beta-D-Xylan <=> 1,4-beta-D-Xylan + H2O (R01433, EC 3.2.1.37). Catalysed by xylan 1,4-beta-xylosidase: A4V08_30210.
  UDP-L-arabinose <=> UDP-L-arabinofuranose (R09009, EC 5.4.99.9). Catalysed by UDP-galactopyranose mutase: A4V08_13125, A4V08_23345.
  D-Fructose => D-Fructose 6-phosphate. ATP + D-Fructose <=> ADP + D-Fructose 6-phosphate (R00760, EC 2.7.1.4). Catalysed by fructokinase: A4V08_11465, A4V08_34760.
  D-Glucose => alpha-D-Glucose 6-phosphate. Protein N(pi)-phospho-L-histidine + D-Glucose <=> Protein histidine + alpha-D-Glucose 6-phosphate (R02738, EC 2.7.1.199). Catalysed by sugar PTS system EIIA component: A4V08_04565; maltose/glucose PTS system EIICB component: A4V08_25150.
  N-Acetyl-D-galactosamine => N-Acetyl-D-galactosamine 6-phosphate. N-Acetyl-D-galactosamine + Protein N(pi)-phospho-L-histidine <=> N-Acetyl-D-galactosamine 6-phosphate + Protein histidine (R08366, EC 2.7.1.-). Catalysed by N-acetylgalactosamine PTS system EIIA component: A4V08_28685; N-acetylgalactosamine PTS system EIIB component: A4V08_28695; N-acetylgalactosamine PTS system EIIC component: A4V08_28700; N-acetylgalactosamine PTS system EIID component: A4V08_28705.
  D-Galactosamine => D-Galactosamine 6-phosphate. D-Galactosamine + Protein N(pi)-phospho-L-histidine <=> D-Galactosamine 6-phosphate + Protein histidine (R08367, EC 2.7.1.-). Catalysed by N-acetylgalactosamine PTS system EIIA component: A4V08_28685.

Compounds on the reference map, across all species:
UDP-glucose; D-Glucose; UDP-N-acetyl-alpha-D-glucosamine; UDP-alpha-D-galactose; D-Fructose 6-phosphate; D-Fructose; GDP-mannose; D-Glucose 1-phosphate; CMP-N-acetylneuraminate; N-Acetyl-D-glucosamine; D-Mannose; UDP-glucuronate; D-Xylose; UDP-D-xylose; D-Glucuronate; UDP-N-acetyl-D-galactosamine; D-Arabinose; L-Arabinose; alpha-D-Glucose; N-Acetylneuraminate; D-Mannose 6-phosphate; GDP-L-fucose; D-Glucosamine; D-Galacturonate; D-Glucosamine 6-phosphate; N-Acetyl-D-glucosamine 6-phosphate; GDP-glucose; alpha-D-Galactose 1-phosphate; Chitin; ADP-glucose; CDP-glucose; UDP-D-galacturonate; D-Mannose 1-phosphate; N-Acetyl-D-mannosamine; alpha-D-Glucose 6-phosphate; Pectin; Chitosan; UDP-L-arabinose; GDP-D-mannuronate; alpha-D-Galactose; Ferricytochrome b5; Ferrocytochrome b5; L-Fucose; UDP-N-acetylmuramate; N-Acetyl-D-galactosamine; UDP-N-acetyl-D-mannosamine; CDP-4-dehydro-6-deoxy-D-glucose; GDP-4-dehydro-6-deoxy-D-mannose; UDP-apiose; Chitobiose; CDP-abequose; UDP-L-rhamnose; GDP-L-galactose; 1,4-beta-D-Xylan; Arabinan; N-Acetylmuramate; GDP-6-deoxy-D-talose; L-Fucose 1-phosphate; GDP-6-deoxy-D-mannose; N-Glycoloyl-neuraminate; CDP-3,6-dideoxy-D-glucose; CDP-3,6-dideoxy-D-mannose; CMP-N-glycoloylneuraminate; UDP-alpha-D-galactofuranose; beta-L-Arabinose 1-phosphate; 1-Phospho-alpha-D-galacturonate; UDP-4-dehydro-6-deoxy-D-glucose; N-Acetyl-D-mannosamine 6-phosphate; CDP-4-dehydro-3,6-dideoxy-D-glucose; N-Acetyl-alpha-D-glucosamine 1-phosphate; UDP-N-acetyl-2-amino-2-deoxy-D-glucuronate; UDP-2-acetamido-4-dehydro-2,6-dideoxyglucose; UDP-2-acetamido-4-amino-2,4,6-trideoxy-alpha-D-glucose; UDP-N-acetyl-3-(1-carboxyvinyl)-D-glucosamine; D-Glucuronate 1-phosphate; D-Glucosaminide; alpha-D-Glucosamine 1-phosphate; UDP-N-acetyl-D-mannosaminouronate; N-Acetylneuraminate 9-phosphate; D-Galactosamine 6-phosphate; UDP-6-sulfoquinovose; UDP-N-acetyl-D-galactosaminuronic acid; GDP-L-gulose; UDP-L-Ara4N; UDP-L-Ara4FN; UDP-L-Ara4O; Undecaprenyl phosphate alpha-L-Ara4FN; Undecaprenyl phosphate alpha-L-Ara4N; alpha-D-Arabinopyranose 1-phosphate; N-Acetylmuramic acid 6-phosphate; GDP-D-arabinopyranose; CDP-4-dehydro-3,6-dideoxy-D-glucose epimer; CDP-ascarylose; UDP-4-keto-rhamnose; N-Acetyl-alpha-D-galactosamine 1-phosphate; UDP-L-arabinofuranose; UDP-2,3-diacetamido-2,3-dideoxy-alpha-D-glucuronate; UDP-2,3-diacetamido-2,3-dideoxy-alpha-D-mannuronate; 1,6-Anhydro-N-acetyl-beta-muramate; UDP-2-acetamido-2,6-dideoxy-beta-L-arabino-hexos-4-ulose; UDP-4-amino-4,6-dideoxy-N-acetyl-beta-L-altrosamine; UDP-2,4-bis(acetamido)-2,4,6-trideoxy-beta-L-altropyranose; 2,4-Bis(acetamido)-2,4,6-trideoxy-beta-L-altropyranose; Pseudaminic acid; CMP-pseudaminic acid; UDP-N,N'-diacetylbacillosamine; UDP-2-acetamido-3-amino-2,3-dideoxy-alpha-D-glucuronate; UDP-2-acetamido-2-deoxy-alpha-D-ribo-hex-3-uluronate; N,N'-Diacetyllegionaminate; CMP-N,N'-diacetyllegionaminate; 2,4-Diacetamido-2,4,6-trideoxy-D-mannopyranose; GDP-4-amino-4,6-dideoxy-alpha-D-mannose; GDP-4-acetamido-4,6-dideoxy-alpha-D-mannose; 3-Deoxy-D-glycero-D-galacto-non-2-ulopyranosonate; N-Acetylmuramic acid alpha-1-phosphate; 3-Deoxy-D-glycero-D-galacto-non-2-ulopyranosonate 9-phosphate; CMP-3-deoxy-D-glycero-D-galacto-non-2-ulopyranosonate; alpha-D-Galactosamine 1-phosphate

Modules complete in this genome:
  UDP-Gal biosynthesis, Gal => UDP-Gal (M00554)
  UDP-GlcNAc biosynthesis, prokaryotes, Fru-6P => UDP-GlcNAc (M00909)
  UDP-MurNAc biosynthesis, Fru-6P => UDP-MurNAc (M00995)
  UDP-Galf biosynthesis, UDP-Glc => UDP-Galf (M01004)

Related pathways:
  Glycolysis / Gluconeogenesis; Pentose and glucuronate interconversions; Fructose and mannose metabolism; Galactose metabolism; Ascorbate and aldarate metabolism; Starch and sucrose metabolism; Polyketide sugar unit biosynthesis; Acarbose and validamycin biosynthesis; Lipopolysaccharide biosynthesis; Peptidoglycan biosynthesis
